A KEGG organism pathway
Organism: Nitrosospira sp. NRS527 (Prokaryotes > Bacteria > Betaproteobacteria > Nitrosospira)
Projected from a reference pathway through KEGG orthologs, so not all of it need apply to this organism.

Reactions:
* 3-Oxo-OPC8-CoA => OPC6-CoA. OPC6-CoA + Acetyl-CoA <=> CoA + 3-Oxo-OPC8-CoA (R07891, EC 2.3.1.16). Catalysed by acetyl-CoA acyltransferase: NNRS527_00045.
* 3-Oxo-OPC6-CoA => OPC4-CoA. OPC4-CoA + Acetyl-CoA <=> CoA + 3-Oxo-OPC6-CoA (R07895, EC 2.3.1.16). Catalysed by acetyl-CoA acyltransferase: NNRS527_00045.
* 3-Oxo-OPC4-CoA => (+)-7-Isojasmonic acid CoA. (+)-7-Isojasmonic acid CoA + Acetyl-CoA <=> CoA + 3-Oxo-OPC4-CoA (R07899, EC 2.3.1.16). Catalysed by acetyl-CoA acyltransferase: NNRS527_00045.

Name of this pathway: alpha-Linolenic acid metabolism - Nitrosospira sp. NRS527
KEGG pathway niz00592
Class: Metabolism > Lipid metabolism
